EMBL GEMs Maribacter arcticus DSM 23546: Tyrosine, Tryptophan, and Phenylalanine Metabolism
Organism: Maribacter arcticus DSM 23546
19 reactions and 23 genes.
The model file names no subsystems; reactions are grouped by the subsystem or pathway that their identifiers have in BiGG, VMH, KEGG or MetaCyc, so a group may be only a fragment of its pathway.

1. 3-deoxy-D-arabino-heptulosonate 7-phosphate synthetase (DDPA), EC 2.5.1.54
   D-Erythrose 4-phosphate + H2O + Phosphoenolpyruvate → 2-Dehydro-3-deoxy-D-arabino-heptonate 7-phosphate + Phosphate  (cytosol)
   Genes: WP_079513318.1

2. 3-dehydroquinate synthase (DHQS), EC 4.2.3.4
   2-Dehydro-3-deoxy-D-arabino-heptonate 7-phosphate → 3-Dehydroquinate + Phosphate  (cytosol)
   Genes: WP_079512640.1 or WP_079513078.1

3. 3-dehydroquinate dehydratase, irreversible (DHQTi), EC 4.2.1.10
   3-Dehydroquinate → 3-Dehydroshikimate + H2O  (cytosol)
   Genes: WP_079512611.1

4. Shikimate dehydrogenase (SHK3Dr), EC 1.1.1.282
   3-Dehydroshikimate + H+ + NADPH ⇌ NADP+ + Shikimate  (cytosol)
   Genes: WP_079512226.1

5. Shikimate kinase (SHKK), EC 2.7.1.71
   ATP + Shikimate → ADP + H+ + Shikimate 5-phosphate  (cytosol)
   Genes: WP_079511098.1

6. 3-phosphoshikimate 1-carboxyvinyltransferase (PSCVT), EC 2.5.1.19
   Phosphoenolpyruvate + Shikimate 5-phosphate ⇌ 5-O-(1-Carboxyvinyl)-3-phosphoshikimate + Phosphate  (cytosol)
   Genes: WP_079513311.1

7. Chorismate synthase (CHORS), EC 4.2.3.5
   5-O-(1-Carboxyvinyl)-3-phosphoshikimate → Chorismate + Phosphate  (cytosol)
   Genes: WP_079513514.1

8. Anthranilate synthase (ANS), EC 4.1.3.27
   Chorismate + L-Glutamine → Anthranilate + L-Glutamate + H+ + Pyruvate  (cytosol)
   Genes: WP_079514607.1 or WP_079514611.1 or (WP_079514609.1 and WP_079514611.1)

9. Anthranilate phosphoribosyltransferase (ANPRT), EC 2.4.2.18
   Anthranilate + 5-Phospho-alpha-D-ribose 1-diphosphate → Diphosphate + N-(5-Phospho-D-ribosyl)anthranilate  (cytosol)
   Genes: WP_079514607.1 or WP_079514611.1

10. Phosphoribosylanthranilate isomerase (irreversible) (PRAIi), EC 5.3.1.24
   N-(5-Phospho-D-ribosyl)anthranilate → 1-(2-Carboxyphenylamino)-1-deoxy-D-ribulose 5-phosphate  (cytosol)
   Genes: WP_079514605.1

11. Indole-3-glycerol-phosphate synthase (IGPS), EC 4.1.1.48
   1-(2-Carboxyphenylamino)-1-deoxy-D-ribulose 5-phosphate + H+ → C'-(3-Indolyl)-glycerol 3-phosphate + CO2 + H2O  (cytosol)
   Genes: WP_079514667.1

12. Tryptophan synthase (indoleglycerol phosphate) (TRPS1), EC 4.2.1.20
   C'-(3-Indolyl)-glycerol 3-phosphate + L-Serine → Glyceraldehyde 3-phosphate + H2O + L-Tryptophan  (cytosol)
   Genes: WP_079514601.1 or (WP_079514601.1 and WP_079514603.1)

13. Tryptophan synthase (indoleglycerol phosphate) (TRPS3), EC 4.2.1.20
   C'-(3-Indolyl)-glycerol 3-phosphate → Glyceraldehyde 3-phosphate + Indole  (cytosol)
   Genes: WP_079514601.1

14. Tryptophan synthase (indole) (TRPS2), EC 4.2.1.20
   Indole + L-Serine → H2O + L-Tryptophan  (cytosol)
   Genes: WP_079514603.1

15. Phenylalanine transaminase (PHETA1), EC 2.6.1.9
   2-Oxoglutarate + L-Phenylalanine ⇌ L-Glutamate + Phenylpyruvate  (cytosol)
   Genes: WP_079512352.1 or WP_079513192.1 or WP_079513240.1 or WP_079513320.1 or WP_079514358.1 or WP_079514538.1

16. Tyrosine transaminase (TYRTA), EC 2.6.1.1, 2.6.1.5, 2.6.1.57
   2-Oxoglutarate + L-Tyrosine ⇌ 3-(4-Hydroxyphenyl)pyruvate + L-Glutamate  (cytosol)
   Genes: WP_079512352.1 or WP_079513192.1 or WP_079513240.1 or WP_079513320.1 or WP_079514358.1 or WP_079514538.1

17. Chorismate mutase (CHORM), EC 5.4.99.5
   Chorismate → Prephenate  (cytosol)
   Genes: WP_079513318.1 or WP_079513321.1

18. Prephenate dehydrogenase (PPND), EC 1.3.1.12
   NAD+ + Prephenate → 3-(4-Hydroxyphenyl)pyruvate + CO2 + NADH  (cytosol)
   Genes: WP_079513319.1

19. Prephenate dehydratase (PPNDH), EC 4.2.1.91
   H+ + Prephenate → CO2 + H2O + Phenylpyruvate  (cytosol)
   Genes: WP_079513321.1

Genes: WP_079514607.1, WP_079514611.1, WP_079514609.1, WP_079513318.1, WP_079513321.1, WP_079513514.1, WP_079512640.1, WP_079513078.1, WP_079512611.1, WP_079514667.1, WP_079512352.1, WP_079513192.1, WP_079513240.1, WP_079513320.1, WP_079514358.1, WP_079514538.1, WP_079513319.1, WP_079514605.1, WP_079513311.1, WP_079512226.1, WP_079511098.1, WP_079514601.1, WP_079514603.1